Phenylalanine metabolism in Fusobacterium russii ATCC 25533
Subsystem of AGORA2 Fusobacterium russii ATCC 25533, a genome-scale metabolic model of Fusobacterium russii ATCC 25533, version 2.01. It holds 11 reactions and 13 genes.

- D-Erythrose 4-phosphate + H2O + Phosphoenolpyruvate → 2-Dehydro-3-deoxy-D-arabino-heptonate 7-phosphate + phosphate in the cytosol. 3-deoxy-D-arabino-heptulosonate 7-phosphate synthetase (EC 4.1.2.15), encoded by unknown gene and g.31680.CDS.1319 and unknown gene. MetaNetX MNXR1486.
- 2-Dehydro-3-deoxy-D-arabino-heptonate 7-phosphate → 3-Dehydroquinate + phosphate in the cytosol. 3-dehydroquinate synthase (EC 4.2.3.4), encoded by g.31680.CDS.879. MetaNetX MNXR1594.
- 3-Dehydroquinate → 3-Dehydroshikimate + H2O in the cytosol. 3-dehydroquinate dehydratase, irreversible (EC 4.2.1.10), encoded by g.31680.CDS.21. MetaNetX MNXR55233.
- 3-Dehydroshikimate + H+ + NADPH ⇌ NADP+ + Shikimate in the cytosol. shikimate dehydrogenase (EC 1.1.1.25), encoded by g.31680.CDS.5. MetaNetX MNXR55917.
- ATP + Shikimate → ADP + H+ + Shikimate 5-phosphate in the cytosol. shikimate kinase (EC 2.7.1.71), encoded by 1278306.3.976_1.peg. MetaNetX MNXR4842.
- Phosphoenolpyruvate + Shikimate 5-phosphate ⇌ 5-O-(1-Carboxyvinyl)-3-phosphoshikimate + phosphate in the cytosol. 3-phosphoshikimate 1-carboxyvinyltransferase (EC 2.5.1.19), encoded by 1278306.3.695.peg. MetaNetX MNXR4464.
- 5-O-(1-Carboxyvinyl)-3-phosphoshikimate → chorismate + phosphate in the cytosol. chorismate synthase (EC 4.2.3.5), encoded by 1278306.3.696_9.peg. MetaNetX MNXR1160.
- chorismate → Prephenate in the cytosol. chorismate mutase (EC 5.4.99.5), encoded by 1278306.3.656_10.peg. MetaNetX MNXR1159.
- L-Arogenate + Oxaloacetate ⇌ L-aspartate + Prephenate in the cytosol. L-arogenate:2-oxoglutarate aminotransferase (EC 2.6.1.57), encoded by 1278306.3.686_21.peg or 1278306.3.841_16_21.peg or 1278306.3.841_16_21.peg or 1278306.3.911_21.peg. MetaNetX MNXR8691.
- H+ + Prephenate → CO2 + H2O + keto-phenylpyruvate in the cytosol. prephenate dehydratase (EC 4.2.1.51), encoded by g.31680.CDS.1607 or g.31680.CDS.981. MetaNetX MNXR4404.
- 2-Oxoglutarate + L-phenylalanine ⇌ L-glutamate + keto-phenylpyruvate in the cytosol. Phenylalanine Transaminase (EC 2.6.1.1, 2.6.1.42, 2.6.1.5, 2.6.1.57, 2.6.1.58, 2.6.1.9), encoded by 1278306.3.686_21.peg or 1278306.3.841_16_21.peg or 1278306.3.841_16_21.peg or 1278306.3.911_21.peg. Rhea 25155; KEGG R00694; MetaNetX MNXR102631.

Genes: 1278306.3.656_10.peg, 1278306.3.696_9.peg, g.31680.CDS.1319, g.31680.CDS.879, g.31680.CDS.21, 1278306.3.686_21.peg, 1278306.3.841_16_21.peg, 1278306.3.911_21.peg, g.31680.CDS.1607, g.31680.CDS.981, 1278306.3.695.peg, g.31680.CDS.5, 1278306.3.976_1.peg